One subsystem of Gut microbiome atlas model msp_0542, a genome-scale metabolic model of [Clostridiaceae] bacterium CIM:MAG 755 / [Clostridium] sp. CAG:230 (metagenomic species pangenome msp_0542): 7 reactions.
The model file names no subsystems; reactions are grouped by the subsystem or pathway that their identifiers have in BiGG, VMH, KEGG or MetaCyc, so a group may be only a fragment of its pathway.

1. 4-hydroxybenzoate,NADH:oxygen oxidoreductase (3-hydroxylating), EC 1.14.13.2, 1.14.13.33
   NADPH + O2 + H+ + 4-Hydroxybenzoate -> H2O + NADP + Protocatechuate  (cytosol)

2. Protocatechuate:oxygen 3,4-oxidoreductase (decyclizing), EC 1.13.11.3
   O2 + Protocatechuate -> 2 H+ + 3-Carboxy-cis,cis-muconate  (cytosol)

3. 2-Carboxy-2,5-dihydro-5-oxofuran-2-acetate lyase (decyclizing), EC 5.5.1.2
   4-Carboxymuconolactone <-> H+ + 3-Carboxy-cis,cis-muconate  (cytosol)

4. (S)-3-Hydroxybutanoyl-CoA:NADP+ oxidoreductase, EC 1.1.1.157
   NADPH + H+ + Acetoacetyl-CoA -> NADP + (S)-3-Hydroxybutyryl-CoA  (cytosol)

5. 4-Carboxymuconolactone carboxy-lyase, EC 4.1.1.44
   H+ + 4-Carboxymuconolactone <-> CO2 + 3-oxoadipate-enol-lactone  (cytosol)

6. 4-Carboxymethylbut-3-en-4-olide enol-lactonohydrolase, EC 3.1.1.24
   H2O + 3-oxoadipate-enol-lactone -> H+ + 3-Oxoadipate  (cytosol)

7. Succinyl-CoA:3-oxoadipate CoA-transferase, EC 2.8.3.6
   Succinyl-CoA + 3-Oxoadipate <-> Succinate + 3-Oxoadipyl-CoA  (cytosol)

Subsystem: Benzoate degradation